Pathway: Fatty acid degradation - Bacillus rugosus
KEGG pathway bry00071
Organism: Bacillus rugosus (Prokaryotes > Bacteria > Bacilli > Bacillus)
Derived from the reference map by orthology, which does not show that the pathway is active here.
Class: Metabolism > Lipid metabolism

beta-Oxidation (module M00087, partly present):
1) Palmitoyl-CoA => trans-Hexadec-2-enoyl-CoA. Reaction R01279. No gene is listed for this step.
2) trans-Hexadec-2-enoyl-CoA <=> (S)-3-Hydroxyhexadecanoyl-CoA. (S)-3-Hydroxyhexadecanoyl-CoA <=> trans-Hexadec-2-enoyl-CoA + H2O (R04738, EC 4.2.1.17). Catalysed by enoyl-CoA hydratase: M0696_14290.
3) (S)-3-Hydroxyhexadecanoyl-CoA <=> 3-Oxopalmitoyl-CoA. (S)-3-Hydroxyhexadecanoyl-CoA + NAD+ <=> 3-Oxopalmitoyl-CoA + NADH + H+ (R04737, EC 1.1.1.35). Catalysed by 3-hydroxyacyl-CoA dehydrogenase: M0696_16540.
4) 3-Oxopalmitoyl-CoA <=> Tetradecanoyl-CoA + Acetyl-CoA. Tetradecanoyl-CoA + Acetyl-CoA <=> CoA + 3-Oxopalmitoyl-CoA (R03991, EC 2.3.1.16). Catalysed by acetyl-CoA acyltransferase: M0696_16535.
5) Tetradecanoyl-CoA => trans-Tetradec-2-enoyl-CoA. Reaction R03990. No gene is listed for this step.
6) trans-Tetradec-2-enoyl-CoA <=> (S)-3-Hydroxytetradecanoyl-CoA. (S)-3-Hydroxytetradecanoyl-CoA <=> trans-Tetradec-2-enoyl-CoA + H2O (R04740, EC 4.2.1.17). Catalysed by enoyl-CoA hydratase: M0696_14290.
7) (S)-3-Hydroxytetradecanoyl-CoA <=> 3-Oxotetradecanoyl-CoA. (S)-3-Hydroxytetradecanoyl-CoA + NAD+ <=> 3-Oxotetradecanoyl-CoA + NADH (R04739, EC 1.1.1.35). Catalysed by 3-hydroxyacyl-CoA dehydrogenase: M0696_16540.
8) 3-Oxotetradecanoyl-CoA <=> Lauroyl-CoA + Acetyl-CoA. Lauroyl-CoA + Acetyl-CoA <=> CoA + 3-Oxotetradecanoyl-CoA (R03858, EC 2.3.1.16). Catalysed by acetyl-CoA acyltransferase: M0696_16535.
9) Lauroyl-CoA => 2-trans-Dodecenoyl-CoA. Reaction R03857. No gene is listed for this step.
10) 2-trans-Dodecenoyl-CoA <=> (S)-3-Hydroxydodecanoyl-CoA. (S)-3-Hydroxydodecanoyl-CoA <=> 2-trans-Dodecenoyl-CoA + H2O (R04170, EC 4.2.1.17). Catalysed by enoyl-CoA hydratase: M0696_14290.
11) (S)-3-Hydroxydodecanoyl-CoA <=> 3-Oxododecanoyl-CoA. (S)-3-Hydroxydodecanoyl-CoA + NAD+ <=> 3-Oxododecanoyl-CoA + NADH + H+ (R04741, EC 1.1.1.35). Catalysed by 3-hydroxyacyl-CoA dehydrogenase: M0696_16540.
12) 3-Oxododecanoyl-CoA <=> Decanoyl-CoA + Acetyl-CoA. Decanoyl-CoA + Acetyl-CoA <=> CoA + 3-Oxododecanoyl-CoA (R04742, EC 2.3.1.16). Catalysed by acetyl-CoA acyltransferase: M0696_16535.
13) Decanoyl-CoA => trans-Dec-2-enoyl-CoA. Reaction R04754. No gene is listed for this step.
14) trans-Dec-2-enoyl-CoA <=> (S)-Hydroxydecanoyl-CoA. (S)-Hydroxydecanoyl-CoA <=> trans-Dec-2-enoyl-CoA + H2O (R04744, EC 4.2.1.17). Catalysed by enoyl-CoA hydratase: M0696_14290.
15) (S)-Hydroxydecanoyl-CoA <=> 3-Oxodecanoyl-CoA. (S)-Hydroxydecanoyl-CoA + NAD+ <=> 3-Oxodecanoyl-CoA + NADH + H+ (R04743, EC 1.1.1.35). Catalysed by 3-hydroxyacyl-CoA dehydrogenase: M0696_16540.
16) 3-Oxodecanoyl-CoA <=> Octanoyl-CoA + Acetyl-CoA. Octanoyl-CoA + Acetyl-CoA <=> CoA + 3-Oxodecanoyl-CoA (R03778, EC 2.3.1.16). Catalysed by acetyl-CoA acyltransferase: M0696_16535.
17) Octanoyl-CoA => trans-Oct-2-enoyl-CoA. Reaction R03777. No gene is listed for this step.
18) trans-Oct-2-enoyl-CoA <=> (S)-3-Hydroxyoctanoyl-CoA. (S)-3-Hydroxyoctanoyl-CoA <=> trans-Oct-2-enoyl-CoA + H2O (R04746, EC 4.2.1.17). Catalysed by enoyl-CoA hydratase: M0696_14290.
19) (S)-3-Hydroxyoctanoyl-CoA <=> 3-Oxooctanoyl-CoA. (S)-3-Hydroxyoctanoyl-CoA + NAD+ <=> 3-Oxooctanoyl-CoA + NADH + H+ (R04745, EC 1.1.1.35). Catalysed by 3-hydroxyacyl-CoA dehydrogenase: M0696_16540.
20) 3-Oxooctanoyl-CoA <=> Hexanoyl-CoA + Acetyl-CoA. Hexanoyl-CoA + Acetyl-CoA <=> CoA + 3-Oxooctanoyl-CoA (R04747, EC 2.3.1.16). Catalysed by acetyl-CoA acyltransferase: M0696_16535.
21) Hexanoyl-CoA => trans-Hex-2-enoyl-CoA. Hexanoyl-CoA + FAD <=> trans-Hex-2-enoyl-CoA + FADH2 (R04751, EC 1.3.8.1). Catalysed by butyryl-CoA dehydrogenase: acdA (M0696_18900).
22) trans-Hex-2-enoyl-CoA <=> (S)-Hydroxyhexanoyl-CoA. Reaction R04749. No gene is listed for this step.
23) (S)-Hydroxyhexanoyl-CoA <=> 3-Oxohexanoyl-CoA. (S)-Hydroxyhexanoyl-CoA + NAD+ <=> 3-Oxohexanoyl-CoA + NADH + H+ (R04748, EC 1.1.1.35). Catalysed by 3-hydroxyacyl-CoA dehydrogenase: M0696_16540.
24) 3-Oxohexanoyl-CoA <=> Butanoyl-CoA + Acetyl-CoA. Acetyl-CoA + Butanoyl-CoA <=> CoA + 3-Oxohexanoyl-CoA (R01177, EC 2.3.1.16, 2.3.1.9). Catalysed by acetyl-CoA C-acetyltransferase: M0696_05800, M0696_11985; acetyl-CoA acyltransferase: M0696_16535.
25) Butanoyl-CoA => Crotonoyl-CoA. Butanoyl-CoA + FAD <=> FADH2 + Crotonoyl-CoA (R01175, EC 1.3.8.1). Catalysed by butyryl-CoA dehydrogenase: acdA.
26) Crotonoyl-CoA <=> (S)-3-Hydroxybutanoyl-CoA. (S)-3-Hydroxybutanoyl-CoA <=> Crotonoyl-CoA + H2O (R03026, EC 4.2.1.17). Catalysed by enoyl-CoA hydratase: M0696_14290.
27) (S)-3-Hydroxybutanoyl-CoA <=> Acetoacetyl-CoA. (S)-3-Hydroxybutanoyl-CoA + NAD+ <=> Acetoacetyl-CoA + NADH + H+ (R01975, EC 1.1.1.35). Catalysed by 3-hydroxyacyl-CoA dehydrogenase: M0696_16540.
28) Acetoacetyl-CoA <=> Acetyl-CoA. 2 Acetyl-CoA <=> CoA + Acetoacetyl-CoA (R00238, EC 2.3.1.16, 2.3.1.9). Catalysed by acetyl-CoA C-acetyltransferase: M0696_05800, M0696_11985; acetyl-CoA acyltransferase: M0696_16535.

Further reactions:
Hexadecanoic acid <=> Palmitoyl-CoA. ATP + Hexadecanoic acid + CoA <=> AMP + Palmitoyl-CoA + Diphosphate (R01280, EC 6.2.1.3). Catalysed by long-chain-fatty-acid---CoA ligase: lcfB (M0696_05760), lcfA (M0696_14300).
Primary alcohol <=> Aldehyde. Primary alcohol + NAD+ <=> Aldehyde + NADH + H+ (R00623, EC 1.1.1.1). Catalysed by S-(hydroxymethyl)glutathione dehydrogenase / alcohol dehydrogenase: M0696_13425.
Aldehyde <=> Fatty acid. Aldehyde + NAD+ + H2O <=> Fatty acid + NADH + H+ (R00631, EC 1.2.1.3). Catalysed by aldehyde dehydrogenase (NAD+): dhaS (M0696_10385), M0696_19280, M0696_19790, M0696_20315.
Fatty acid => alpha-Hydroxy fatty acid. [Reduced NADPH---hemoprotein reductase] + Fatty acid + Oxygen <=> alpha-Hydroxy fatty acid + [Oxidized NADPH---hemoprotein reductase] + H2O (R04121, EC 1.14.14.1). Catalysed by cytochrome P450 / NADPH-cytochrome P450 reductase: cypB (M0696_13560).

Modules complete in this genome:
beta-Oxidation, acyl-CoA synthesis (M00086)
